L-histidine degradation into L-glutamate in Chryseobacterium ureilyticum

Class: Amino-acid degradation. Proteins placed by automatic annotation (unreviewed entries).

Sub-pathway: N-formimidoyl-L-glutamate from L-histidine
Step 1 of 3: histidine ammonia-lyase (EC 4.3.1.3). Genes: SAMN05421786_106253 (A0A1N7PWG0)
  L-histidine = trans-urocanate + NH4(+) [RHEA:21232]
Step 2 of 3: urocanate hydratase (EC 4.2.1.49). Genes: SAMN05421786_101641 (A0A1N7KP54)
  4-imidazolone-5-propanoate = trans-urocanate + H2O [RHEA:13101]

Sub-pathway: L-glutamate from N-formimidoyl-L-glutamate (hydrolase route)
Step 1 of 1: formimidoylglutamase (EC 3.5.3.8). Genes: hutG (SAMN05421786_102567, A0A1N7MGJ0)
  N-formimidoyl-L-glutamate + H2O = formamide + L-glutamate [RHEA:22492]
